MapMan bin: RNA biosynthesis > RNA polymerase II-dependent transcription > transcription co-activation > TFIId complex > component TAF4
Species: Physcomitrium patens
Database: MapMan bin assignment (PLAZA 5.0)
Identifier: 15.3.4.2.4
Parent bin: RNA biosynthesis > RNA polymerase II-dependent transcription > transcription co-activation > TFIId complex

Genes assigned to this bin (1):
- LOC112281729 (uncharacterized LOC112281729)
